MapMan bin: Protein biosynthesis > ribosome biogenesis > large ribosomal subunit (LSU) > LSU proteome > component RPL13
Species: Sequoiadendron giganteum
Database: MapMan bin assignment (PLAZA 5.0)
Identifier: 17.1.2.1.13
Parent bin: Protein biosynthesis > ribosome biogenesis > large ribosomal subunit (LSU) > LSU proteome

Genes assigned to this bin (3):
- SEGI_22316
- SEGI_24158
- SEGI_31270
